Proteasomal Pup-dependent pathway in Bifidobacterium margollesii

Class: Protein degradation. Proteins placed by automatic annotation (unreviewed entries).

Other members. Genes: Uis1B_2010 (A0A2N5J7I1)
